N(7)-methylguanine-tRNA biosynthesis in Mesomycoplasma conjunctivae HRC/581

Class: tRNA modification. Proteins placed by automatic annotation (unreviewed entries).

Member: tRNA (guanine(46)-N(7))-methyltransferase (EC 2.1.1.33). Genes: trmB (MCJ_000410, C5J5J6)
  guanosine(46) in tRNA + S-adenosyl-L-methionine = N(7)-methylguanosine(46) in tRNA + S-adenosyl-L-homocysteine [RHEA:42708]
